# Arginine and proline metabolism - Fusarium verticillioides
KEGG pathway fvr00330
Organism: Fusarium verticillioides (Eukaryotes > Fungi > Ascomycetes > Sordariomycetes)
The steps and any description are KEGG's general ones. This genome's genes are matched to them by orthology.
Class: Metabolism > Amino acid metabolism

Proline biosynthesis, glutamate => proline (module M00015, complete in this genome):
(1) L-Glutamate => L-Glutamyl 5-phosphate. ATP + L-Glutamate <=> ADP + L-Glutamyl 5-phosphate (R00239, EC 2.7.2.11). Catalysed by glutamate 5-kinase: FVEG_08231.
(2) L-Glutamyl 5-phosphate => L-Glutamate 5-semialdehyde. L-Glutamate 5-semialdehyde + Orthophosphate + NADP+ <=> L-Glutamyl 5-phosphate + NADPH + H+ (R03313, EC 1.2.1.41). Catalysed by glutamate-5-semialdehyde dehydrogenase: FVEG_02844.
(3) L-Glutamate 5-semialdehyde <=> (S)-1-Pyrroline-5-carboxylate. L-Glutamate 5-semialdehyde <=> (S)-1-Pyrroline-5-carboxylate + H2O (R03314). Non-enzymatic.
(4) (S)-1-Pyrroline-5-carboxylate <=> L-Proline. L-Proline + NADP+ <=> (S)-1-Pyrroline-5-carboxylate + NADPH + H+ (R01251, EC 1.5.1.2). Catalysed by pyrroline-5-carboxylate reductase: FVEG_05327, FVEG_10079, FVEG_10724.

Polyamine biosynthesis, arginine => ornithine => putrescine (module M00134, complete in this genome):
(1) L-Arginine => L-Ornithine. L-Arginine + H2O <=> L-Ornithine + Urea (R00551, EC 3.5.3.1). Catalysed by arginase: FVEG_09613, FVEG_11677.
(2) L-Ornithine => Putrescine. L-Ornithine <=> Putrescine + CO2 (R00670, EC 4.1.1.17). Catalysed by ornithine decarboxylase: FVEG_04532, FVEG_13530.

Proline metabolism (module M00972, partly present):
(1) L-Ornithine <=> L-Glutamate 5-semialdehyde. L-Ornithine + 2-Oxoglutarate <=> L-Glutamate 5-semialdehyde + L-Glutamate (R00667, EC 2.6.1.13). Catalysed by ornithine--oxo-acid transaminase: FVEG_06515, FVEG_06950.
(2) L-Glutamate 5-semialdehyde <=> (S)-1-Pyrroline-5-carboxylate. L-Glutamate 5-semialdehyde <=> (S)-1-Pyrroline-5-carboxylate + H2O (R03314). Non-enzymatic.
(3) (S)-1-Pyrroline-5-carboxylate <=> L-Proline. L-Proline + NAD+ <=> (S)-1-Pyrroline-5-carboxylate + NADH + H+ (R01248, EC 1.5.1.2). Catalysed by pyrroline-5-carboxylate reductase: FVEG_05327, FVEG_10079, FVEG_10724. Alternatively: Reaction R01251 (FVEG_05327, FVEG_10079, FVEG_10724), as in step 4 of module M00015.
(4) L-Proline => (S)-1-Pyrroline-5-carboxylate. Reaction R01253. No gene is listed for this step.

Polyamine biosynthesis, arginine => agmatine => putrescine => spermidine (module M00133, partly present):
(1) L-Arginine => Agmatine. Reaction R00566. No gene is listed for this step.
(2) Agmatine => Putrescine. Reaction R01157. No gene is listed for this step.
(3) New starting compound: S-Adenosyl-L-methionine => S-Adenosylmethioninamine. S-Adenosyl-L-methionine + H+ <=> S-Adenosylmethioninamine + CO2 (R00178, EC 4.1.1.50). Catalysed by S-adenosylmethionine decarboxylase: FVEG_06560.
(4) S-Adenosylmethioninamine + Putrescine => Spermidine. S-Adenosylmethioninamine + Putrescine <=> 5'-Methylthioadenosine + Spermidine (R01920, EC 2.5.1.16). Catalysed by spermidine synthase: FVEG_15160.

GABA biosynthesis, eukaryotes, putrescine => GABA (module M00135, partly present):
(1) Putrescine => N-Acetylputrescine. Reaction R01156. No gene is listed for this step.
(2) N-Acetylputrescine => N4-Acetylaminobutanal. N-Acetylputrescine + H2O + Oxygen <=> N4-Acetylaminobutanal + Ammonia + Hydrogen peroxide (R04025, EC 1.4.3.4). Catalysed by monoamine oxidase: FVEG_00169, FVEG_01667, FVEG_06242, FVEG_08362, FVEG_11008.
(3) N4-Acetylaminobutanal => 4-Acetamidobutanoate. N4-Acetylaminobutanal + NAD+ + H2O <=> 4-Acetamidobutanoate + NADH + H+ (R05050, EC 1.2.1.3). Catalysed by aldehyde dehydrogenase (NAD+): FVEG_00151, FVEG_00585, FVEG_00853, FVEG_01702, FVEG_04346, FVEG_04396, FVEG_06508, FVEG_07427, FVEG_09411, FVEG_10377, FVEG_11973, FVEG_13243.
(4) 4-Acetamidobutanoate => 4-Aminobutanoate. Reaction R01987. No gene is listed for this step.

Further reactions:
* L-Glutamate 5-semialdehyde => L-Glutamate. L-Glutamate 5-semialdehyde + NADP+ + H2O <=> L-Glutamate + NADPH + H+ (R13148, EC 1.2.1.88). Catalysed by 1-pyrroline-5-carboxylate dehydrogenase: FVEG_01267, FVEG_03747, FVEG_10723.
* 4-Guanidinobutanamide => 4-Guanidinobutanoate. 4-Guanidinobutanamide + H2O <=> 4-Guanidinobutanoate + Ammonia (R03180, EC 3.5.1.4). Catalysed by amidase: FVEG_01664, FVEG_03044, FVEG_05930, FVEG_06552, FVEG_08295, FVEG_08665, FVEG_10130, FVEG_10189, FVEG_10701, FVEG_10923, FVEG_11002, FVEG_12257, FVEG_12272, FVEG_12677, FVEG_13403, FVEG_13478, FVEG_15334, FVEG_15881, FVEG_16285, FVEG_17313.
* Agmatine => N-Carbamoylputrescine. Agmatine + H2O <=> N-Carbamoylputrescine + Ammonia (R01416, EC 3.5.3.12). Catalysed by agmatine deiminase: FVEG_07237.
* 4-Aminobutyraldehyde => 4-Aminobutanoate. 4-Aminobutyraldehyde + NADP+ + H2O <=> 4-Aminobutanoate + NADPH + H+ (R01986, EC 1.2.1.3). Catalysed by aldehyde dehydrogenase (NAD+): FVEG_00151, FVEG_00585, FVEG_00853, FVEG_01702, FVEG_04346, FVEG_04396, FVEG_06508, FVEG_07427, FVEG_09411, FVEG_10377, FVEG_11973, FVEG_13243.
* 4-Aminobutyraldehyde => 4-Aminobutanoate. 4-Aminobutyraldehyde + NAD+ + H2O <=> 4-Aminobutanoate + NADH + H+ (R02549, EC 1.2.1.3). Catalysed by aldehyde dehydrogenase (NAD+): FVEG_00151, FVEG_00585, FVEG_00853, FVEG_01702, FVEG_04346, FVEG_04396, FVEG_06508, FVEG_07427, FVEG_09411, FVEG_10377, FVEG_11973, FVEG_13243.
* Spermidine => 4-Aminobutyraldehyde. Spermidine + Oxygen + H2O <=> 1,3-Diaminopropane + 4-Aminobutyraldehyde + Hydrogen peroxide (R01914, EC 1.5.3.14). Catalysed by polyamine oxidase: FVEG_10907, FVEG_11714, FVEG_12823.
* Spermine => Spermidine. Spermine + Oxygen + H2O <=> Spermidine + 3-Aminopropanal + Hydrogen peroxide (R09076, EC 1.5.3.16, 1.5.3.17). Catalysed by polyamine oxidase: FVEG_10907, FVEG_11714, FVEG_12823; polyamine oxidase: FVEG_09930.
* Spermidine => Putrescine. Spermidine + Oxygen + H2O <=> Putrescine + 3-Aminopropanal + Hydrogen peroxide (R09077, EC 1.5.3.17). Catalysed by polyamine oxidase: FVEG_09930.
* L-Glutamate 5-semialdehyde => L-Glutamate. L-Glutamate 5-semialdehyde + NAD+ + H2O <=> L-Glutamate + NADH + H+ (R00245, EC 1.2.1.88). Catalysed by 1-pyrroline-5-carboxylate dehydrogenase: FVEG_01267, FVEG_03747, FVEG_10723.
* (S)-1-Pyrroline-5-carboxylate => L-Glutamate. (S)-1-Pyrroline-5-carboxylate + NAD+ + 2 H2O <=> L-Glutamate + NADH + H+ (R00707, EC 1.2.1.88). Catalysed by 1-pyrroline-5-carboxylate dehydrogenase: FVEG_01267, FVEG_03747, FVEG_10723.
* L-Proline => Hydroxyproline. L-Proline + 2-Oxoglutarate + Oxygen <=> Hydroxyproline + Succinate + CO2 (R01252, EC 1.14.11.2). Catalysed by prolyl 4-hydroxylase: FVEG_08303, FVEG_08305, FVEG_16006.
* L-1-Pyrroline-3-hydroxy-5-carboxylate => Hydroxyproline. Hydroxyproline + NAD+ <=> L-1-Pyrroline-3-hydroxy-5-carboxylate + NADH + H+ (R03291, EC 1.5.1.2). Catalysed by pyrroline-5-carboxylate reductase: FVEG_05327, FVEG_10079, FVEG_10724.
* L-1-Pyrroline-3-hydroxy-5-carboxylate => Hydroxyproline. Hydroxyproline + NADP+ <=> L-1-Pyrroline-3-hydroxy-5-carboxylate + NADPH + H+ (R03293, EC 1.5.1.2). Catalysed by pyrroline-5-carboxylate reductase: FVEG_05327, FVEG_10079, FVEG_10724.
* L-4-Hydroxyglutamate semialdehyde => L-erythro-4-Hydroxyglutamate. L-erythro-4-Hydroxyglutamate + NADH + H+ <=> L-4-Hydroxyglutamate semialdehyde + NAD+ + H2O (R05051, EC 1.2.1.88). Catalysed by 1-pyrroline-5-carboxylate dehydrogenase: FVEG_01267, FVEG_03747, FVEG_10723.
* L-erythro-4-Hydroxyglutamate => (4R)-4-Hydroxy-2-oxoglutarate. L-erythro-4-Hydroxyglutamate + 2-Oxoglutarate <=> (4R)-4-Hydroxy-2-oxoglutarate + L-Glutamate (R05052, EC 2.6.1.1). Catalysed by aspartate aminotransferase, cytoplasmic: FVEG_06348, FVEG_12365; aspartate aminotransferase, mitochondrial: FVEG_11407.
* (4R)-4-Hydroxy-2-oxoglutarate => Glyoxylate + Pyruvate. (4R)-4-Hydroxy-2-oxoglutarate <=> Pyruvate + Glyoxylate (R00471, EC 4.1.3.16). Catalysed by 4-hydroxy-2-oxoglutarate aldolase: FVEG_04070, FVEG_06008, FVEG_07522, FVEG_07725, FVEG_08807, FVEG_10721.
* L-1-Pyrroline-3-hydroxy-5-carboxylate => L-erythro-4-Hydroxyglutamate. L-1-Pyrroline-3-hydroxy-5-carboxylate + NAD+ + 2 H2O <=> L-erythro-4-Hydroxyglutamate + NADH + H+ (R04444, EC 1.2.1.88). Catalysed by 1-pyrroline-5-carboxylate dehydrogenase: FVEG_01267, FVEG_03747, FVEG_10723.
* L-1-Pyrroline-3-hydroxy-5-carboxylate => L-erythro-4-Hydroxyglutamate. L-1-Pyrroline-3-hydroxy-5-carboxylate + NADP+ + 2 H2O <=> L-erythro-4-Hydroxyglutamate + NADPH + H+ (R04445, EC 1.2.1.88). Catalysed by 1-pyrroline-5-carboxylate dehydrogenase: FVEG_01267, FVEG_03747, FVEG_10723.
* D-Proline => 1-Pyrroline-2-carboxylate. D-Proline + Oxygen <=> 1-Pyrroline-2-carboxylate + Hydrogen peroxide (R02894, EC 1.4.3.3). Catalysed by D-amino-acid oxidase: FVEG_03267, FVEG_06262, FVEG_09824, FVEG_09912, FVEG_11222.
* trans-3-Hydroxy-L-proline => 1-Pyrroline-2-carboxylate. trans-3-Hydroxy-L-proline <=> 1-Pyrroline-2-carboxylate + H2O (R04374, EC 4.2.1.77). Catalysed by trans-L-3-hydroxyproline dehydratase: FVEG_12059.
* cis-3-Hydroxy-L-proline => 1-Pyrroline-2-carboxylate. cis-3-Hydroxy-L-proline <=> 1-Pyrroline-2-carboxylate + H2O (R11625, EC 4.2.1.171). Catalysed by cis-L-3-hydroxyproline dehydratase: FVEG_06026.

Other genes on the map:
* FVEG_07082: agmatinase [K25365; EC 3.5.3.7, 3.5.3.10]
* FVEG_07670: agmatinase [K25365; EC 3.5.3.7, 3.5.3.10]
* FVEG_12024: agmatinase 1 [K25365; EC 3.5.3.7, 3.5.3.10]

Compounds on the reference map, across all species:
Peptide; S-Adenosyl-L-methionine; Pyruvate; L-Glutamate; Glyoxylate; L-Arginine; L-Ornithine; Urea; Putrescine; L-Proline; Agmatine; Sarcosine; p-Coumaroyl-CoA; Creatine; Spermidine; 4-Aminobutanoate; Feruloyl-CoA; 5-Aminopentanoate; N-Carbamoylputrescine; L-Aspartate 4-semialdehyde; Nitric oxide; 4-Aminobutyraldehyde; Guanidinoacetate; Spermine; D-Proline; Creatinine; Homocarnosine; 1,3-Diaminopropane; 4-Guanidinobutanoate; N-Carbamoylsarcosine; 5-Amino-2-oxopentanoic acid; S-Adenosylmethioninamine; Hydroxyproline; L-Glutamate 5-semialdehyde; N-Acetyl-L-glutamate 5-semialdehyde; Nopaline; Phosphocreatine; N-Methylhydantoin; 4-Guanidinobutanal; N-Acetylputrescine; 4-Acetamidobutanoate; 4-Guanidinobutanamide; Phosphoguanidinoacetate; L-Glutamyl 5-phosphate; N2-Succinyl-L-arginine; Norspermidine; N2-Succinyl-L-ornithine; 1-Pyrroline-2-carboxylate; 5-Guanidino-2-oxopentanoate; (S)-1-Pyrroline-5-carboxylate; Octopine; L-1-Pyrroline-3-hydroxy-5-carboxylate; trans-3-Hydroxy-L-proline; N-Succinyl-L-glutamate; N-Succinyl-L-glutamate 5-semialdehyde; N(omega)-Hydroxyarginine; N4-Acetylaminobutanal; L-4-Hydroxyglutamate semialdehyde; L-Arginine phosphate; (4R)-4-Hydroxy-2-oxoglutarate; L-erythro-4-Hydroxyglutamate; Feruloylputrescine; gamma-L-Glutamylputrescine; gamma-Glutamyl-gamma-aminobutyraldehyde; 4-(L-gamma-Glutamylamino)butanoate; Carboxyspermidine; Carboxynorspermidine; p-Coumaroylputrescine; cis-3-Hydroxy-L-proline

Modules complete in this genome:
* Polyamine biosynthesis, arginine => ornithine => putrescine (M00134)
* Proline biosynthesis, glutamate => proline (M00015)

Related pathways:
* Citrate cycle (TCA cycle); Arginine biosynthesis; Alanine, aspartate and glutamate metabolism; Glycine, serine and threonine metabolism; Cysteine and methionine metabolism; Lysine degradation; beta-Alanine metabolism; D-Amino acid metabolism; Glutathione metabolism; Glyoxylate and dicarboxylate metabolism; Butanoate metabolism; Pantothenate and CoA biosynthesis
